Pyruvate fermentation in Streptomyces venezuelae ATCC 10712

Class: Fermentation. Proteins placed by automatic annotation (unreviewed entries).

Sub-pathway: formate from pyruvate
Step 1 of 1: formate C-acetyltransferase (EC 2.3.1.54). Genes: SVEN_3043 (F2R7P4)
  formate + acetyl-CoA = pyruvate + CoA [RHEA:11844]
